AMP biosynthesis via de novo pathway in Cairina moschata

Class: Purine metabolism. Proteins placed by automatic annotation (unreviewed entries).

Sub-pathway: AMP from IMP
Step 1 of 2: adenylosuccinate synthase (EC 6.3.4.4). Genes: ADSSL1 (A0A8C3BB35), ADSS (A0A8C3C2S3)
  IMP + L-aspartate + GTP = N(6)-(1,2-dicarboxyethyl)-AMP + GDP + phosphate + 2 H(+) [RHEA:15753]
Step 2 of 2: adenylosuccinate lyase (EC 4.3.2.2). Genes: ENSCMMG00000006591.1 (A0A8C3BX51)
  N(6)-(1,2-dicarboxyethyl)-AMP = fumarate + AMP [RHEA:16853]
  (2S)-2-[5-amino-1-(5-phospho-beta-D-ribosyl)imidazole-4-carboxamido]succinate = 5-amino-1-(5-phospho-beta-D-ribosyl)imidazole-4-carboxamide + fumarate [RHEA:23920]
Step 2 of 2: adenylosuccinate lyase (EC 4.3.2.2). Genes: ENSCMMG00000006591.1 (A0A8C3BTB4)
  (2S)-2-[5-amino-1-(5-phospho-beta-D-ribosyl)imidazole-4-carboxamido]succinate = 5-amino-1-(5-phospho-beta-D-ribosyl)imidazole-4-carboxamide + fumarate [RHEA:23920]
  N(6)-(1,2-dicarboxyethyl)-AMP = fumarate + AMP [RHEA:16853]
